GMP biosynthesis in Planococcus citreus

Class: Purine metabolism. Proteins placed by automatic annotation (unreviewed entries).

Sub-pathway: GMP from XMP (L-Gln route)
Step 1 of 1: GMP synthase (glutamine-hydrolyzing) (EC 6.3.5.2). Genes: guaA (DFR62_2490, A0A497YGD7)
  XMP + L-glutamine + ATP + H2O = GMP + L-glutamate + AMP + diphosphate + 2 H(+) [RHEA:11680]
